A KEGG organism pathway
Organism: Pterocles gutturalis (yellow-throated sandgrouse) (Eukaryotes > Animals > Birds > other Neoaves)
Derived from the reference map by orthology, which does not show that the pathway is active here.

## Reactions
L-Selenocysteine => L-Alanine + Hydrogen selenide. L-Selenocysteine + Reduced acceptor <=> Hydrogen selenide + L-Alanine + Acceptor (R03599, EC 4.4.1.16). Catalysed by selenocysteine lyase: SCLY (104469855).
Hydrogen selenide => Selenophosphoric acid. ATP + Hydrogen selenide + H2O <=> AMP + Selenophosphoric acid + Orthophosphate (R03595, EC 2.7.9.3). Catalysed by selenide, water dikinase: SEPHS1 (104460959).
O-Phosphoseryl-tRNA(Sec) + Selenophosphoric acid => L-Selenocysteinyl-tRNA(Sec). O-Phosphoseryl-tRNA(Sec) + Selenophosphoric acid + H2O <=> L-Selenocysteinyl-tRNA(Sec) + 2 Orthophosphate (R08224, EC 2.9.1.2). Catalysed by O-phospho-L-seryl-tRNASec:L-selenocysteinyl-tRNA synthase: SEPSECS (104458339).
Selenate => Adenylyl selenate. ATP + Selenate <=> Diphosphate + Adenylyl selenate (R04929, EC 2.7.7.4). Catalysed by 3'-phosphoadenosine 5'-phosphosulfate synthase: PAPSS1 (104461141), PAPSS2 (104463746).
Se-Methyl-L-selenocysteine => Methaneselenol. Se-Methyl-L-selenocysteine + H2O <=> Pyruvate + Ammonia + Methaneselenol (R09366, EC 4.4.1.1, 4.4.1.13). Catalysed by kynurenine---oxoglutarate transaminase / cysteine-S-conjugate beta-lyase / glutamine---phenylpyruvate transaminase: KYAT3 (104458712), KYAT1 (104458753); cystathionine gamma-lyase: CTH (104460827).
Se-Methyl-L-selenocysteine => Methylselenopyruvate. Se-Methyl-L-selenocysteine + 4-Methylthio-2-oxobutanoic acid <=> Methylselenopyruvate + L-Methionine (R09373, EC 2.6.1.-). Catalysed by kynurenine---oxoglutarate transaminase / cysteine-S-conjugate beta-lyase / glutamine---phenylpyruvate transaminase: KYAT3, KYAT1.
L-Selenocystathionine => Selenohomocysteine. L-Selenocystathionine + H2O <=> Selenohomocysteine + Ammonia + Pyruvate (R04941, EC 4.4.1.13). Catalysed by kynurenine---oxoglutarate transaminase / cysteine-S-conjugate beta-lyase / glutamine---phenylpyruvate transaminase: KYAT3, KYAT1.
Selenohomocysteine => L-Selenomethionine. Selenohomocysteine + 5-Methyltetrahydropteroyltri-L-glutamate <=> L-Selenomethionine + Tetrahydropteroyltri-L-glutamate (R09365, EC 2.1.1.13). Catalysed by 5-methyltetrahydrofolate--homocysteine methyltransferase: MTR (104470179).
L-Selenomethionine => Methaneselenol. L-Selenomethionine + H2O <=> Methaneselenol + Ammonia + 2-Oxobutanoate (R04770, EC 4.4.1.1). Catalysed by cystathionine gamma-lyase: CTH.
L-Selenomethionine => Selenomethionyl-tRNA(Met). ATP + L-Selenomethionine + tRNA(Met) <=> AMP + Diphosphate + Selenomethionyl-tRNA(Met) (R04773, EC 6.1.1.10). Catalysed by methionyl-tRNA synthetase: MARS2 (104460832).
Selenite => Hydrogen selenide. Hydrogen selenide + 3 NADP+ + 3 H2O <=> Selenite + 3 NADPH + 5 H+ (R03596, EC 1.8.1.9). Catalysed by thioredoxin reductase (NADPH): TXNRD2 (104458512), 104461981, TXNRD1 (104464476).
L-Seryl-tRNA(Sec) => O-Phosphoseryl-tRNA(Sec). L-Seryl-tRNA(Sec) + ATP <=> O-Phosphoseryl-tRNA(Sec) + ADP (R08223, EC 2.7.1.164). Catalysed by O-phosphoseryl-tRNA(Sec) kinase: PSTK (104458316).
Methylselenic acid => Methaneselenol. 2 NADPH + 2 H+ + Methylselenic acid <=> 2 NADP+ + 2 H2O + Methaneselenol (R09372, EC 1.8.1.9). Catalysed by thioredoxin reductase (NADPH): TXNRD2, 104461981, TXNRD1.

This pathway is Selenocompound metabolism - Pterocles gutturalis (yellow-throated sandgrouse).
KEGG pathway pguu00450
Class: Metabolism > Metabolism of other amino acids
